L-proline degradation into L-glutamate in Acinetobacter schindleri NIPH 900

Class: Amino-acid degradation. Proteins placed by automatic annotation (unreviewed entries).

Sub-pathway: L-glutamate from L-proline
Step 2 of 2: L-glutamate gamma-semialdehyde dehydrogenase (EC 1.2.1.88); proline dehydrogenase (EC 1.5.5.2). Genes: F965_00630 (N8WQX7)
  L-glutamate 5-semialdehyde + NAD(+) + H2O = L-glutamate + NADH + 2 H(+) [RHEA:30235]
  L-proline + a quinone = (S)-1-pyrroline-5-carboxylate + a quinol + H(+) [RHEA:23784]
